# Vesicle trafficking > post-Golgi trafficking > vesicle tethering > TRAPP-II complex-specific components

Organism: Oryza alta
Source: MapMan bin assignment (PLAZA 5.0)

Vesicle trafficking > post-Golgi trafficking > vesicle tethering > TRAPP-II complex-specific components > component TRS120/VAN4 (2):
GWHGAZTO030319, GWHGAZTO080010

Vesicle trafficking > post-Golgi trafficking > vesicle tethering > TRAPP-II complex-specific components > component TRS130/CLUB (2):
- GWHGAZTO015400
- GWHGAZTO067404

Vesicle trafficking > post-Golgi trafficking > vesicle tethering > TRAPP-II complex-specific components > component TRAPPC2L (2):
GWHGAZTO098926, GWHGAZTO052519

Vesicle trafficking > post-Golgi trafficking > vesicle tethering > TRAPP-II complex-specific components > component TRAPPC13 (3):
- GWHGAZTO061546
- GWHGAZTO061547
- GWHGAZTO009234

Vesicle trafficking > post-Golgi trafficking > vesicle tethering > TRAPP-II complex-specific components > plant-specific component TRIPP (2):
- GWHGAZTO000540
- GWHGAZTO022169

Identifier: 22.3.4.6
Parent bin: Vesicle trafficking > post-Golgi trafficking > vesicle tethering
Child terms with annotated genes: Vesicle trafficking > post-Golgi trafficking > vesicle tethering > TRAPP-II complex-specific components > component TRS120/VAN4 (2); Vesicle trafficking > post-Golgi trafficking > vesicle tethering > TRAPP-II complex-specific components > component TRS130/CLUB (2); Vesicle trafficking > post-Golgi trafficking > vesicle tethering > TRAPP-II complex-specific components > component TRAPPC2L (2); Vesicle trafficking > post-Golgi trafficking > vesicle tethering > TRAPP-II complex-specific components > component TRAPPC13 (3); Vesicle trafficking > post-Golgi trafficking > vesicle tethering > TRAPP-II complex-specific components > plant-specific component TRIPP (2)
